Biosynthesis of various plant secondary metabolites - Hahella aquimaris
KEGG pathway hahh00999
Organism: Hahella aquimaris (Prokaryotes > Bacteria > other Gammaproteobacteria > Hahella)
Projected from a reference pathway through KEGG orthologs, so not all of it need apply to this organism.
Class: Metabolism > Biosynthesis of other secondary metabolites

Reactions
* L-Methionine => S-Adenosyl-L-methionine. Orthophosphate + Diphosphate + S-Adenosyl-L-methionine <=> ATP + L-Methionine + H2O (R00177, EC 2.5.1.6). Catalysed by S-adenosylmethionine synthetase: metK (O5O45_18580).
* cis-beta-D-Glucosyl-2-hydroxycinnamate => cis-2-Hydroxycinnamate. cis-beta-D-Glucosyl-2-hydroxycinnamate + H2O <=> cis-2-Hydroxycinnamate + D-Glucose (R04998, EC 3.2.1.21). Catalysed by beta-glucosidase: O5O45_26795; beta-glucosidase: O5O45_25985.
* 3-Dehydroshikimate => 3,5-Dehydroshikimate. 3-Dehydroshikimate + NADP+ <=> 3,5-Dehydroshikimate + NADPH + H+ (R12885, EC 1.1.1.25). Catalysed by shikimate dehydrogenase: aroE (O5O45_25175).
